Hydrogen sulfide biosynthesis in Stutzerimonas nosocomialis

Class: Sulfur metabolism. Proteins placed by automatic annotation (unreviewed entries).

Sub-pathway: sulfite from sulfate
Step 1 of 3: sulfate adenylyltransferase (EC 2.7.7.4). Genes: cysD (DN820_00335, A0A5R9QJ54)
  sulfate + ATP + H(+) = adenosine 5'-phosphosulfate + diphosphate [RHEA:18133]
Step 1 of 3: sulfate adenylyltransferase (EC 2.7.7.4); adenylyl-sulfate kinase (EC 2.7.1.25). Genes: cysN (DN820_00340, A0A5R9QJ93)
  sulfate + ATP + H(+) = adenosine 5'-phosphosulfate + diphosphate [RHEA:18133]
  adenosine 5'-phosphosulfate + ATP = 3'-phosphoadenylyl sulfate + ADP + H(+) [RHEA:24152]
Step 2 of 3: adenylyl-sulfate kinase (EC 2.7.1.25). Genes: cysC (DN820_08260, A0A5R9QYX0)
  adenosine 5'-phosphosulfate + ATP = 3'-phosphoadenylyl sulfate + ADP + H(+) [RHEA:24152]
